A KEGG organism pathway
Organism: Prunus dulcis (almond) (Eukaryotes > Plants > Eudicots > Rose family)
Genes are placed on KEGG's reference pathway by orthology. The organism may not use every step.
Only part of this genome's gene assignments is listed here.

[Reaction sequence 1 (genes listed for only part of it)]
1) Keratan sulfate => (Gal)2 (GlcNAc)2 (S)3. Reaction R07805.
2) (Gal)2 (GlcNAc)2 (S)3 => (Gal)2 (GlcNAc)2 (S)2. Reaction R07806.
3) (Gal)2 (GlcNAc)2 (S)2 => (Gal)1 (GlcNAc)2 (S)2. G01977 + H2O <=> G13073 + D-Galactose (R07807, EC 3.2.1.23). Catalysed by beta-galactosidase: 117621524.
4) (Gal)1 (GlcNAc)2 (S)2 => (Gal)1 (GlcNAc)2 (S)1. Reaction R07808.
5) (Gal)1 (GlcNAc)2 (S)1 => (Gal)1 (GlcNAc)1 (S)1. G13074 + H2O <=> G01391 + N-Acetyl-D-glucosamine (R07809, EC 3.2.1.52). Catalysed by hexosaminidase: 117619323, 117619481.
Alternative to steps 4-5: (Gal)1 (GlcNAc)2 (S)2 => (Gal)1 (GlcNAc)1 (S)1. G13073 + H2O <=> G01391 + N-Acetyl-D-glucosamine 6-sulfate (R07810, EC 3.2.1.52). Catalysed by hexosaminidase: 117619323, 117619481.

[Further reactions]
Heparan sulfate <=> (GlcA)2 (GlcN)1 (GlcNAc)1 (LIdoA)1 (S)4. Heparan sulfate + H2O <=> Heparan sulfate + G13034 (R07811, EC 3.2.1.166). Catalysed by heparanase: 117614286, 117622566, 117627179, 117628841, 117633846.
(GlcA)2 (GlcN)1 (GlcNAc)1 (S)2 => (GlcA)2 (GlcNAc)2 (S)2. Acetyl-CoA + G13037 <=> CoA + G13038 (R07815, EC 2.3.1.78). Catalysed by heparan-alpha-glucosaminide N-acetyltransferase: 117615508, 117629758, 117635781, 117638813.
(GlcA)2 (GlcNAc)2 (S)2 => (GlcA)2 (GlcNAc)1 (S)2. G13038 + H2O <=> G13039 + N-Acetyl-D-glucosamine (R07816, EC 3.2.1.50). Catalysed by alpha-N-acetylglucosaminidase: 117613135, 117618586, 117627957.

Name of this pathway: Glycosaminoglycan degradation - Prunus dulcis (almond)
KEGG pathway pdul00531
Class: Metabolism > Glycan biosynthesis and metabolism
